A6JWU6
Organism: Rattus norvegicus (translated from human by orthology)
Identifier: A6JWU6

Regulation collected from pathway and interaction resources:
- Csnk2a1 (Casein kinase II subunit alpha) inhibits A6JWU6 [PhosphoSite, SIGNOR, iPTMnet; PMID 23263282]
- Fbxo9 inhibits A6JWU6 [IntAct, SIGNOR; PMID 23263282]
- A0A0G2JSI8 regulates transcription of A6JWU6 [HTRIdb; PMID 20610535]
- Binding partners, no direction known: A6J4J4 [HINT, IntAct, SPIKE; PMID 20810650, 34838521, 20427287]; Atr [SPIKE; PMID 20427287, 20810650]; Prkdc [HINT, SPIKE; PMID 20371770, 20810650, 20427287]; Smg1 [HINT, SPIKE; PMID 20371770, 20810650, 20427287]; Telo2 [HINT, IntAct, KEGG, SPIKE; PMID 20371770, 20810650, 34838521, 20427287, 20801936]